Purine synthesis in Lactobacillus vaccinostercus DSM 20634
Subsystem of AGORA2 Lactobacillus vaccinostercus DSM 20634, a genome-scale metabolic model of Lactobacillus vaccinostercus DSM 20634, version 2.01. It holds 11 reactions and 14 genes.
Reactions are grouped by the subsystem they have in other AGORA2 strains.

- N6-(1,2-Dicarboxyethyl)-AMP <-> AMP + Fumarate in the cytoplasm. adenylsuccinate lyase (EC 4.3.2.2), encoded by FC26_RS07540 or FC26_RS07450.
- (S)-2-[5-Amino-1-(5-phospho-D-ribosyl)imidazole-4-carboxamido]succinate <-> 5-Amino-1-(5-Phospho-D-ribosyl)imidazole-4-carboxamide + Fumarate in the cytoplasm. adenylosuccinate lyase (EC 4.3.2.2), encoded by FC26_RS07450 or FC26_RS07540.
- 10-Formyltetrahydrofolate + 5-Amino-1-(5-Phospho-D-ribosyl)imidazole-4-carboxamide <-> 5-Formamido-1-(5-phospho-D-ribosyl)imidazole-4-carboxamide + 5,6,7,8-Tetrahydrofolate in the cytoplasm. Phosphoribosylaminoimidazolecarboxamide Formyltransferase (EC 2.1.2.3), encoded by FC26_RS06700 and FC26_RS06700.
- H2O + IMP <-> 5-Formamido-1-(5-phospho-D-ribosyl)imidazole-4-carboxamide in the cytoplasm. IMP Cyclohydrolase (EC 2.1.2.3, 3.5.4.10), encoded by FC26_RS06700 and FC26_RS06700.
- L-glutamine + H2O + 5-Phospho-alpha-D-ribose 1-diphosphate -> L-glutamate + Diphosphate + 5-Phospho-beta-D-ribosylamine in the cytoplasm. Glutamine Phosphoribosyldiphosphate Amidotransferase (EC 2.4.2.14), encoded by FC26_RS06715.
- ATP + Glycine + 5-Phospho-beta-D-ribosylamine -> ADP + N1-(5-Phospho-D-ribosyl)glycinamide + H+ + phosphate in the cytoplasm. phosphoribosylglycinamide synthetase (EC 6.3.4.13), encoded by FC26_RS06695.
- 10-Formyltetrahydrofolate + N1-(5-Phospho-D-ribosyl)glycinamide -> N2-Formyl-N1-(5-phospho-D-ribosyl)glycinamide + H+ + 5,6,7,8-Tetrahydrofolate in the cytoplasm. phosphoribosylglycinamide formyltransferase, irreversible (EC 2.1.2.2), encoded by FC26_RS06705.
- ATP + N2-Formyl-N1-(5-phospho-D-ribosyl)glycinamide + L-glutamine + H2O -> ADP + 2-(Formamido)-N1-(5-phospho-D-ribosyl)acetamidine + L-glutamate + H+ + phosphate in the cytoplasm. Phosphoribosylformylglycinamidine Synthase (EC 6.3.5.3), encoded by FC26_RS06725 and FC26_RS06720 and FC26_RS06730.
- ATP + 2-(Formamido)-N1-(5-phospho-D-ribosyl)acetamidine -> ADP + 5-amino-1-(5-phospho-D-ribosyl)imidazole + 2 H+ + phosphate in the cytoplasm. phosphoribosylaminoimidazole synthase (EC 6.3.3.1), encoded by FC26_RS06710.
- 5-amino-1-(5-phospho-D-ribosyl)imidazole + ATP + Bicarbonate -> 5-amino-1-(5-phospho-D-ribosyl)imidazole-4-carboxylate + ADP + H+ + phosphate in the cytoplasm. Phosphoribosylaminoimidazole carboxylase (EC 4.1.1.21), encoded by FC26_RS06745 and (FC26_RS06740 or FC26_RS05480).
- 5-amino-1-(5-phospho-D-ribosyl)imidazole-4-carboxylate + L-aspartate + ATP -> (S)-2-[5-Amino-1-(5-phospho-D-ribosyl)imidazole-4-carboxamido]succinate + ADP + H+ + phosphate in the cytoplasm. phosphoribosylaminoimidazolesuccinocarboxamide synthase (EC 6.3.2.6), encoded by FC26_RS06735.

Genes: FC26_RS07540, FC26_RS07450, FC26_RS06700, FC26_RS06745, FC26_RS06740, FC26_RS05480, FC26_RS06705, FC26_RS06715, FC26_RS06695, FC26_RS06710, FC26_RS06735, FC26_RS06725, FC26_RS06720, FC26_RS06730